Organism: Acetivibrio clariflavus DSM 19732. Proteins placed by automatic annotation (unreviewed entries).

Member: phenylacetate--CoA ligase (EC 6.2.1.30). Genes: Clocl_1735 (G8LT98)
  2-phenylacetate + ATP + CoA = phenylacetyl-CoA + AMP + diphosphate [RHEA:20956]

Pathway: phenylacetate degradation (aromatic compound metabolism) in Acetivibrio clariflavus DSM 19732.
